Tryptophan metabolism - Bradyrhizobium sp. BTAi1
KEGG pathway bbt00380
Organism: Bradyrhizobium sp. BTAi1 (Prokaryotes > Bacteria > Alphaproteobacteria > Bradyrhizobium)
Derived from the reference map by orthology, which does not show that the pathway is active here.
Class: Metabolism > Amino acid metabolism

[Reactions]
- L-Tryptophan => L-Formylkynurenine. L-Tryptophan + Oxygen <=> L-Formylkynurenine (R00678, EC 1.13.11.11). Catalysed by tryptophan 2,3-dioxygenase: BBta_6511.
- 3-Hydroxy-L-kynurenine => 3-Hydroxyanthranilate. 3-Hydroxy-L-kynurenine + H2O <=> 3-Hydroxyanthranilate + L-Alanine (R02668, EC 3.7.1.3). Catalysed by kynureninase: BBta_6512.
- 5-Hydroxy-L-tryptophan => Serotonin. 5-Hydroxy-L-tryptophan <=> Serotonin + CO2 (R02701, EC 4.1.1.28). Catalysed by aromatic-L-amino-acid/L-tryptophan decarboxylase: BBta_5531.
- L-Tryptophan => Tryptamine. L-Tryptophan <=> Tryptamine + CO2 (R00685, EC 4.1.1.105, 4.1.1.28). Catalysed by aromatic-L-amino-acid/L-tryptophan decarboxylase: BBta_5531.
- 3-Hydroxyanthranilate => Cinnavalininate. 2 3-Hydroxyanthranilate + 4 Oxygen <=> Cinnavalininate + 2 Superoxide + 2 Hydrogen peroxide + 2 H+ (R02670, EC 1.11.1.21, 1.11.1.6). Catalysed by catalase: BBta_6719; catalase-peroxidase: katG (BBta_6389).
- Indolepyruvate => Indole-3-acetaldehyde. Indolepyruvate <=> Indole-3-acetaldehyde + CO2 (R01974, EC 4.1.1.74). Catalysed by indolepyruvate decarboxylase: ipdC (BBta_0512).
- Indole-3-acetaldehyde => Indole-3-acetate. Indole-3-acetaldehyde + NAD+ + H2O <=> Indole-3-acetate + NADH + H+ (R02678, EC 1.2.1.3). Catalysed by aldehyde dehydrogenase (NAD+): BBta_1974, BBta_2831, BBta_3841, BBta_7827.
- (Indol-3-yl)acetamide => Indole-3-acetate. (Indol-3-yl)acetamide + H2O <=> Indole-3-acetate + Ammonia (R03096, EC 3.5.1.4). Catalysed by amidase: amiE (BBta_1958), bam (BBta_2081), bam (BBta_2400), BBta_2877, BBta_3796, BBta_4447, BBta_5240, BBta_6135, BBta_6296, BBta_7130, BBta_7187.
- 3-Indoleacetonitrile => Indole-3-acetate. 3-Indoleacetonitrile + 2 H2O <=> Indole-3-acetate + Ammonia (R03093, EC 3.5.5.1). Catalysed by nitrilase: nitA (BBta_4766).
- 3-Indoleacetonitrile => (Indol-3-yl)acetamide. (Indol-3-yl)acetamide <=> 3-Indoleacetonitrile + H2O (R04020, EC 4.2.1.84). Catalysed by nitrile hydratase subunit alpha: nthA (BBta_4085); nitrile hydratase subunit beta: nthB (BBta_4084).
- L-Formylkynurenine => Formylanthranilate. L-Formylkynurenine + H2O <=> Formylanthranilate + L-Alanine (R03936, EC 3.7.1.3). Catalysed by kynureninase: BBta_6512.
- L-Kynurenine => Anthranilate. L-Kynurenine + H2O <=> Anthranilate + L-Alanine (R00987, EC 3.7.1.3). Catalysed by kynureninase: BBta_6512.
- 3-Hydroxykynurenamine => 4,8-Dihydroxyquinoline. 3-Hydroxykynurenamine + Oxygen <=> 4,8-Dihydroxyquinoline + Ammonia + Hydrogen peroxide (R04907, EC 1.4.3.4). Catalysed by monoamine oxidase: BBta_0261, BBta_2164.
- 2-Oxoadipate => Glutaryl-CoA. 2-Oxoadipate + CoA + NAD+ <=> Glutaryl-CoA + CO2 + NADH + H+ (R01933, EC 1.2.1.-). Catalysed by dihydrolipoyl dehydrogenase: lpd (BBta_0398), lpD (BBta_4459); 2-oxoglutarate dehydrogenase E2 component (dihydrolipoamide succinyltransferase): sucB (BBta_0396).
- Glutaryl-CoA => Crotonoyl-CoA. Glutaryl-CoA + Electron-transferring flavoprotein <=> Crotonoyl-CoA + Reduced electron-transferring flavoprotein + CO2 (R02488, EC 1.3.8.6). Catalysed by glutaryl-CoA dehydrogenase: gcdH (BBta_2451).
- Crotonoyl-CoA => (S)-3-Hydroxybutanoyl-CoA. (S)-3-Hydroxybutanoyl-CoA <=> Crotonoyl-CoA + H2O (R03026, EC 4.2.1.17). Catalysed by enoyl-CoA hydratase: BBta_3005; 3-hydroxyacyl-CoA dehydrogenase / enoyl-CoA hydratase / 3-hydroxybutyryl-CoA epimerase: BBta_0817.
- (S)-3-Hydroxybutanoyl-CoA => Acetoacetyl-CoA. (S)-3-Hydroxybutanoyl-CoA + NAD+ <=> Acetoacetyl-CoA + NADH + H+ (R01975, EC 1.1.1.35). Catalysed by 3-hydroxyacyl-CoA dehydrogenase / enoyl-CoA hydratase / 3-hydroxybutyryl-CoA epimerase: BBta_0817.
- Acetoacetyl-CoA => Acetyl-CoA. 2 Acetyl-CoA <=> CoA + Acetoacetyl-CoA (R00238, EC 2.3.1.9). Catalysed by acetyl-CoA C-acetyltransferase: BBta_0816, BBta_2746, BBta_2912, BBta_3558, atoB (BBta_3575), BBta_5006, BBta_5095, phbA (BBta_7614).
- 5-Hydroxykynurenine => 5-Hydroxykynurenamine. 5-Hydroxykynurenamine + CO2 <=> 5-Hydroxykynurenine (R04909, EC 4.1.1.28). Catalysed by aromatic-L-amino-acid/L-tryptophan decarboxylase: BBta_5531.
- 5-Hydroxykynurenamine => 4,6-Dihydroxyquinoline. 5-Hydroxykynurenamine + H2O + Oxygen <=> 4,6-Dihydroxyquinoline + Ammonia + Hydrogen peroxide + H2O (R04908, EC 1.4.3.4). Catalysed by monoamine oxidase: BBta_0261, BBta_2164.
- Serotonin => 5-Hydroxyindoleacetaldehyde. Serotonin + H2O + Oxygen <=> 5-Hydroxyindoleacetaldehyde + Ammonia + Hydrogen peroxide (R02908, EC 1.4.3.4). Catalysed by monoamine oxidase: BBta_0261, BBta_2164.
- 5-Hydroxyindoleacetaldehyde => 5-Hydroxyindoleacetate. 5-Hydroxyindoleacetaldehyde + NAD+ + H2O <=> 5-Hydroxyindoleacetate + H+ + NADH (R04903, EC 1.2.1.3). Catalysed by aldehyde dehydrogenase (NAD+): BBta_1974, BBta_2831, BBta_3841, BBta_7827.
- Tryptamine => Indole-3-acetaldehyde. Tryptamine + H2O + Oxygen <=> Indole-3-acetaldehyde + Ammonia + Hydrogen peroxide (R02173, EC 1.4.3.4). Catalysed by monoamine oxidase: BBta_0261, BBta_2164.

[Compounds on the reference map, across all species]
Acetyl-CoA; L-Tryptophan; Anthranilate; 2-Oxoadipate; L-Kynurenine; Indolepyruvate; Acetoacetyl-CoA; Tryptamine; Indole; Glutaryl-CoA; 3-Hydroxyanthranilate; Indole-3-acetaldehyde; 5-Hydroxy-L-tryptophan; Serotonin; Crotonoyl-CoA; Indole-3-acetate; Indole-3-ethanol; N-Acetylserotonin; 7,8-Dihydroxykynurenate; (S)-3-Hydroxybutanoyl-CoA; 7,8-Dihydro-7,8-dihydroxykynurenate; 4-(2-Aminophenyl)-2,4-dioxobutanoate; Melatonin; 4-Hydroxy-2-quinolinecarboxylic acid; 2-Aminophenol; 2-Aminophenoxazin-3-one; N-Acetylisatin; 2-Aminomuconate; N-Acetylindoxyl; Xanthurenic acid; (Indol-3-yl)acetamide; L-Formylkynurenine; 2,3-Dihydroxyindole; Indole-3-acetaldehyde oxime; 3-Indoleacetonitrile; 3-Hydroxy-L-kynurenine; (Indol-3-yl)glycolaldehyde; gamma-Oxalocrotonate; 2-Formylaminobenzaldehyde; Quinolinate; 2-Aminomuconate semialdehyde; 2-Amino-3-carboxymuconate semialdehyde; 5-Hydroxyindoleacetaldehyde; 5-Hydroxyindoleacetate; 3-Hydroxykynurenamine; 4,8-Dihydroxyquinoline; 5-Hydroxykynurenamine; 4,6-Dihydroxyquinoline; Cinnavalininate; 5-(3'-Carboxy-3'-oxopropenyl)-4,6-dihydroxypicolinate; Formyl-N-acetyl-5-methoxykynurenamine; 6-Hydroxymelatonin; 3-Methylindolepyruvate; 4-(2-Amino-3-hydroxyphenyl)-2,4-dioxobutanoate; 5-Hydroxyindolepyruvate; Formyl-5-hydroxykynurenamine; 5-Hydroxy-N-formylkynurenine; 5-Hydroxykynurenine; 4-(2-Amino-5-hydroxyphenyl)-2,4-dioxobutanoate; Formylanthranilate; 5-(2'-Formylethyl)-4,6-dihydroxypicolinate; 5-(2'-Carboxyethyl)-4,6-dihydroxypicolinate; 5-(3'-Carboxy-3'-oxopropyl)-4,6-dihydroxypicolinate; Indoxyl; 5-Methoxytryptamine; 5-Methoxyindoleacetate; 6-Hydroxykynurenate; 8-Methoxykynurenate; 3-Methoxyanthranilate; 5-Hydroxyindoleacetylglycine; 3-Methyldioxyindole; 2-Formaminobenzoylacetate; Glucobrassicin; N-Methylserotonin; N-Methyltryptamine; Skatole; Picolinic acid; Indolylmethylthiohydroximate; Indolylmethyl-desulfoglucosinolate; S-(Indolylmethylthiohydroximoyl)-L-cysteine; N-Hydroxyl-tryptamine; (R)-(Indol-3-yl)lactate; 2-Oxoindole-3-acetate; Didemethylasterriquinone D

[Related pathways]
- Glycolysis / Gluconeogenesis; Benzoate degradation; Phenylalanine, tyrosine and tryptophan biosynthesis; Aminobenzoate degradation; Nicotinate and nicotinamide metabolism
